Pathway: Nitrogen metabolism - Anaplasma ovis
KEGG pathway aoh00910
Organism: Anaplasma ovis (Prokaryotes > Bacteria > Alphaproteobacteria > Anaplasma)
Derived from the reference map by orthology, which does not show that the pathway is active here.
Class: Metabolism > Energy metabolism

The biological process of the nitrogen cycle is a complex interplay among different microorganisms catalyzing different reactions, where nitrogen is found in various oxidation states ranging from +5 in nitrate to -3 in ammonia. The core nitrogen cycle involves four reduction pathways and two oxidation pathways. Nitrogen fixation is the process of reducing atmospheric molecular nitrogen to ammonia, a biologically useful reduced form incorporated into amino acids and other vital compounds. The ability of fixing atmospheric nitrogen by the nitrogenase enzyme complex is present in restricted prokaryotes (diazotrophs). The other reduction pathways are assimilatory nitrate reduction and dissimilatory nitrate reduction both for conversion to ammonia, and denitrification. Denitrification is a respiration in which nitrate or nitrite is reduced as a terminal electron acceptor under low oxygen or anoxic conditions, producing gaseous nitrogen compounds (N2, NO and N2O) to the atmosphere. The two oxidation pathways are nitrification and anaerobic ammonium oxidation (anammox). Nitrification is the oxidation of ammonia (NH3) with oxygen into nitrite followed by the oxidation of nitrite into nitrate. The first step is performed by ammonia-oxidizing microorganisms (e.g., Nitrosomonas and Nitrosococcus) and the second step by nitrite-oxidizing microorganisms (e.g., Nitrobacter). Anammox is a biochemical process of oxidizing ammonium (NH4+) into dinitrogen gas (N2) using nitrite as an electron acceptor. It occurs in the anammoxosome, a membrane bound compartment inside the cytoplasm, of anammox bacteria (e.g., Planctomycetes).

## Reactions
  Ammonia => L-Glutamine. ATP + L-Glutamate + Ammonia <=> ADP + Orthophosphate + L-Glutamine (R00253, EC 6.3.1.2). Catalysed by glutamine synthetase: glnA (AOV_00640), glnA (AOV_05055).
  L-Glutamate <=> Ammonia. L-Glutamate + NAD+ + H2O <=> 2-Oxoglutarate + Ammonia + NADH + H+ (R00243, EC 1.4.1.2). Catalysed by glutamate dehydrogenase: AOV_01615.
